Carbamoyl phosphate degradation in Lachnobacterium bovis

Class: Metabolic intermediate metabolism. Proteins placed by automatic annotation (unreviewed entries).

Sub-pathway: CO(2) and NH(3) from carbamoyl phosphate
Step 1 of 1: carbamate kinase (EC 2.7.2.2). Genes: SAMN02910429_00224 (A0A1H9PE94)
  hydrogencarbonate + NH4(+) + ATP = carbamoyl phosphate + ADP + H2O + H(+) [RHEA:10152]
